# Viral life cycle - HIV-1 - Corynebacterium occultum
KEGG pathway cok03250
Organism: Corynebacterium occultum (Prokaryotes > Bacteria > Actinomycetota > Corynebacterium)
Derived from the reference map by orthology, which does not show that the pathway is active here.
Class: Genetic Information Processing > Information processing in viruses

Genes
* ppiA (COCCU_00135): Peptidyl-prolyl cis-trans isomerase A [K03767; EC 5.2.1.8]
